Siroheme biosynthesis in Cyclobacterium xiamenense

Class: Porphyrin-containing compound metabolism. Proteins placed by automatic annotation (unreviewed entries).

Sub-pathway: sirohydrochlorin from precorrin-2
Step 1 of 1: precorrin-2 dehydrogenase (EC 1.3.1.76). Genes: SAMN05192553_103321 (A0A1H6Y1E6)
  precorrin-2 + NAD(+) = sirohydrochlorin + NADH + 2 H(+) [RHEA:15613]
